A KEGG organism pathway
Organism: Kaistella flava (ex Peng et al. 2021) (Prokaryotes > Bacteria > Bacteroidota > Kaistella)
Genes are placed on KEGG's reference pathway by orthology. The organism may not use every step.
Only part of this genome's gene assignments is listed here.

[Reactions]
* L-Asparagine => L-Aspartate. L-Asparagine + H2O <=> L-Aspartate + Ammonia (R00485, EC 3.5.1.1). Catalysed by L-asparaginase: Q73A0000_08460; L-asparaginase / beta-aspartyl-peptidase: Q73A0000_02580, Q73A0000_02985.
* 3-Cyano-L-alanine => gamma-Glutamyl-beta-cyanoalanine. 3-Cyano-L-alanine + L-Glutamate <=> gamma-Glutamyl-beta-cyanoalanine + H2O (R03970, EC 2.3.2.2). Catalysed by gamma-glutamyltranspeptidase / glutathione hydrolase: ggt (Q73A0000_02245).
* 3-Aminopropiononitrile => gamma-Glutamyl-beta-aminopropiononitrile. 3-Aminopropiononitrile + L-Glutamate <=> gamma-Glutamyl-beta-aminopropiononitrile + H2O (R03971, EC 2.3.2.2). Catalysed by gamma-glutamyltranspeptidase / glutathione hydrolase: ggt.
* Glycine <=> L-Serine. 5,10-Methylenetetrahydrofolate + Glycine + H2O <=> Tetrahydrofolate + L-Serine (R00945, EC 2.1.2.1). Catalysed by glycine hydroxymethyltransferase: Q73A0000_09790.

Name of this pathway: Cyanoamino acid metabolism - Kaistella flava (ex Peng et al. 2021)
KEGG pathway kfa00460
Class: Metabolism > Metabolism of other amino acids
